Isoleucine, leucine, valine biosynthesis in Solimonas K1W22B-7

Genome GCF_003428335.1 (Gammaproteobacteria); 10 of 11 orthologous groups present.

- IlvA, Threonine deaminase (COG1171; EC 4.3.1.19): D0B54_RS09025 (WP_117295133.1, 506 aa), D0B54_RS15700 (WP_117292220.1, 403 aa)
  L-threonine = 2-oxobutanoate + NH4(+)
- IlvB, Acetolactate synthase large subunit (COG0028; EC 2.2.1.6): D0B54_RS07495 (WP_117290679.1, 575 aa), D0B54_RS09615 (WP_117291119.1, 552 aa), D0B54_RS14020 (WP_117291915.1, 614 aa), D0B54_RS20145 (WP_205527192.1, 561 aa)
  2 pyruvate + H(+) = (2S)-2-acetolactate + CO2
- IlvH, Acetolactate synthase small subunit (COG0440; EC 2.2.1.6): D0B54_RS14010 (WP_117291913.1, 165 aa)
  2 pyruvate + H(+) = (2S)-2-acetolactate + CO2
- IlvC, Ketol-acid reductoisomerase (COG0059; EC 1.1.1.86): D0B54_RS14005 (WP_117295247.1, 338 aa)
  (1) (2R)-2,3-dihydroxy-3-methylbutanoate + NADP(+) = (2S)-2-acetolactate + NADPH + H(+). (2) (2R,3R)-2,3-dihydroxy-3-methylpentanoate + NADP(+) = (S)-2-ethyl-2-hydroxy-3-oxobutanoate + NADPH + H(+)
- IlvD, Dihydroxyacid dehydratase (COG0129; EC 4.2.1.9): D0B54_RS12155 (WP_205527372.1, 615 aa), D0B54_RS14800 (WP_117292062.1, 565 aa)
  (2R)-2,3-dihydroxy-3-methylbutanoate = 3-methyl-2-oxobutanoate + H2O
- LeuA, Isopropylmalate synthase (COG0119; EC 2.3.3.13): D0B54_RS04235 (WP_117289497.1, 353 aa), D0B54_RS06190 (WP_117290213.1, 348 aa), D0B54_RS07680 (WP_117290747.1, 305 aa), D0B54_RS13995 (WP_205527125.1, 565 aa), D0B54_RS19030 (WP_117293146.1, 311 aa)
  3-methyl-2-oxobutanoate + acetyl-CoA + H2O = (2S)-2-isopropylmalate + CoA + H(+)
- LeuC, 3-isopropylmalate dehydratase large subunit (COG0065; EC 4.2.1.33): D0B54_RS12580 (WP_117291665.1, 467 aa)
  (2R,3S)-3-isopropylmalate = (2S)-2-isopropylmalate
- LeuD, 3-isopropylmalate dehydratase small subunit (COG0066; EC 4.2.1.33): D0B54_RS12570 (WP_117291663.1, 212 aa)
  (2R,3S)-3-isopropylmalate = (2S)-2-isopropylmalate
- IlvE, Branched-chain amino acid aminotransferase (COG0115; EC 2.6.1.42): D0B54_RS07765 (WP_256365897.1, 70 aa), D0B54_RS09320 (WP_117291062.1, 307 aa), D0B54_RS09610 (WP_117291118.1, 354 aa), D0B54_RS12375 (WP_240433636.1, 269 aa)
  L-leucine + 2-oxoglutarate = 4-methyl-2-oxopentanoate + L-glutamate
- AspB, Alanine aminotransferase (COG0436; EC 2.6.1.2): D0B54_RS07565 (WP_117290702.1, 408 aa), D0B54_RS10060 (WP_117291201.1, 396 aa), D0B54_RS15435 (WP_117292174.1, 395 aa)
  L-alanine + 2-oxoglutarate = pyruvate + L-glutamate
Not found in this genome: TyrB (COG1448)
